Ribosome 30S subunit in Candidatus Jettenia caeni

Genome GCA_030583625.1 (Planctomycetota); 21 of 21 orthologous groups present.

- RpsA, Ribosomal protein S1 (COG0539): QY317_07680 (WKZ17185.1, 581 aa)
- RpsB, Ribosomal protein S2 (COG0052): QY317_06220 (WKZ17383.1, 231 aa)
- RpsC, Ribosomal protein S3 (COG0092): QY317_11670 (WKZ14556.1, 232 aa)
- RpsD, Ribosomal protein S4 or related protein (COG0522): QY317_11775 (WKZ14576.1, 208 aa)
- RpsE, Ribosomal protein S5 (COG0098): QY317_11725 (WKZ14567.1, 161 aa)
- RpsF, Ribosomal protein S6 (COG0360): QY317_05320 (WKZ17381.1, 136 aa)
- RpsG, Ribosomal protein S7 (COG0049): QY317_11620 (WKZ14546.1, 160 aa)
- RpsH, Ribosomal protein S8 (COG0096): QY317_11710 (WKZ14564.1, 133 aa)
- RpsI, Ribosomal protein S9 (COG0103): QY317_13730 (WKZ14954.1, 131 aa)
- RpsJ, Ribosomal protein S10 (COG0051): QY317_11635 (WKZ14549.1, 102 aa)
- RpsK, Ribosomal protein S11 (COG0100): QY317_11770 (WKZ14575.1, 126 aa)
- RpsL, Ribosomal protein S12 (COG0048): QY317_11615 (WKZ14545.1, 123 aa)
- RpsM, Ribosomal protein S13 (COG0099): QY317_11760 (WKZ14573.1, 127 aa)
- RpsN, Ribosomal protein S14 (COG0199): QY317_11705 (WKZ14563.1, 61 aa)
- RpsO, Ribosomal protein S15P/S13E (COG0184): QY317_10650 (WKZ14364.1, 88 aa)
- RpsP, Ribosomal protein S16 (COG0228): QY317_03415 (WKZ16356.1, 84 aa)
- RpsQ, Ribosomal protein S17 (COG0186): QY317_11685 (WKZ14559.1, 86 aa)
- RpsR, Ribosomal protein S18 (COG0238): QY317_05330 (WKZ16728.1, 73 aa)
- RpsS, Ribosomal protein S19 (COG0185): QY317_11660 (WKZ14554.1, 94 aa)
- RpsT, Ribosomal protein S20 (COG0268): QY317_06605 (WKZ16977.1, 94 aa)
- RpsU, Ribosomal protein S21 (COG0828): QY317_06865 (WKZ17029.1, 78 aa)
